Amino Acid conjugation

Organism: Danio rerio
Source: Reactome R-DRE-156587; GO: xenobiotic metabolic process (GO:0006805)

Inferred computationally, by protein orthology, from the curated human pathway; names of forms and residue numbers follow that pathway's proteins.

Parent pathway: Phase II - Conjugation of compounds
Sub-pathways:
- Conjugation of carboxylic acids

Genes (sub-pathways included) (1): acsm3